Vesicle trafficking > endocytic trafficking > ESCRT-mediated sorting
Capsicum annuum, MapMan bin assignment (PLAZA 5.0)

Identifier: 22.4.1
Parent bin: Vesicle trafficking > endocytic trafficking
Child terms with annotated genes: Vesicle trafficking > endocytic trafficking > ESCRT-mediated sorting > ESCRT-I complex (9); Vesicle trafficking > endocytic trafficking > ESCRT-mediated sorting > ESCRT-II complex (6); Vesicle trafficking > endocytic trafficking > ESCRT-mediated sorting > ESCRT-III complex (16); Vesicle trafficking > endocytic trafficking > ESCRT-mediated sorting > VPS4-VTA1 ESCRT-disassembly complex (4); Vesicle trafficking > endocytic trafficking > ESCRT-mediated sorting > ESCRT-regulatory factor (ISTL) (12)

Vesicle trafficking > endocytic trafficking > ESCRT-mediated sorting > ESCRT-I complex (9):
CAN.G1099.6, CAN.G170.89, CAN.G322.3, CAN.G404.14, CAN.G541.25, CAN.G569.26, CAN.G673.16, CAN.G728.3, CAN.G729.4

Vesicle trafficking > endocytic trafficking > ESCRT-mediated sorting > ESCRT-II complex (6):
CAN.G1781.5 CAN.G773.29 CAN.G134.55 CAN.G1192.5 CAN.G134.53 CAN.G915.10

Vesicle trafficking > endocytic trafficking > ESCRT-mediated sorting > ESCRT-III complex (16):
- CAN.G2331.3
- CAN.G1668.7
- CAN.G566.38
- CAN.G954.10
- CAN.G2331.1
- CAN.G941.11
- CAN.G635.23
- CAN.G1433.3
- CAN.G546.24
- CAN.G311.51
- CAN.G1432.14
- CAN.G1963.11
- CAN.G143.38
- CAN.G607.7
- CAN.G20.8
- CAN.G309.61

Vesicle trafficking > endocytic trafficking > ESCRT-mediated sorting > VPS4-VTA1 ESCRT-disassembly complex (4):
- CAN.G337.55
- CAN.G396.14
- CAN.G730.38
- CAN.G919.20

Vesicle trafficking > endocytic trafficking > ESCRT-mediated sorting > ESCRT-regulatory factor (ISTL) (12):
CAN.G1010.19, CAN.G1292.1, CAN.G162.79, CAN.G238.1, CAN.G248.40, CAN.G343.1, CAN.G395.12, CAN.G438.73, CAN.G486.9, CAN.G625.6, CAN.G656.27, CAN.G890.7
